Protein biosynthesis > ribosome biogenesis > large ribosomal subunit (LSU) > LSU proteome > component RPL22
Beta vulgaris, MapMan bin assignment (PLAZA 5.0)

Identifier: 17.1.2.1.22
Parent bin: Protein biosynthesis > ribosome biogenesis > large ribosomal subunit (LSU) > LSU proteome

Genes assigned to this bin (1):
- EL10Ac3g06623
